Protein homeostasis > ubiquitin-proteasome system > ubiquitin-fold protein conjugation > SUMO conjugation (sumoylation) > SUMO E3 ligase activities > E3 ligase (SIZ1)
Trifolium pratense, MapMan bin assignment (PLAZA 5.0)

Identifier: 19.2.2.2.4.1
Parent bin: Protein homeostasis > ubiquitin-proteasome system > ubiquitin-fold protein conjugation > SUMO conjugation (sumoylation) > SUMO E3 ligase activities

Genes assigned to this bin (2):
- TPR.G15537
- TPR.G27029
